A KEGG organism pathway
Organism: Chryseobacterium gallinarum (Prokaryotes > Bacteria > Bacteroidota > Chryseobacterium)
Derived from the reference map by orthology, which does not show that the pathway is active here.

## Reaction sequence 1
Step 1: L-Methionine => S-Adenosyl-L-methionine. Orthophosphate + Diphosphate + S-Adenosyl-L-methionine <=> ATP + L-Methionine + H2O (R00177, EC 2.5.1.6). Catalysed by S-adenosylmethionine synthetase: OK18_06370.
Step 2: S-Adenosyl-L-methionine => S-Adenosyl-L-homocysteine. S-Adenosyl-L-methionine + DNA cytosine <=> S-Adenosyl-L-homocysteine + 5-Methylcytosine in DNA (R04858, EC 2.1.1.37). Catalysed by DNA (cytosine-5)-methyltransferase 1: OK18_00875.
Step 3: S-Adenosyl-L-homocysteine => L-Homocysteine. S-Adenosyl-L-homocysteine + H2O <=> Adenosine + L-Homocysteine (R00192, EC 3.13.2.1). Catalysed by adenosylhomocysteinase: OK18_01240.
Step 4: L-Serine + L-Homocysteine => L-Cystathionine. L-Serine + L-Homocysteine <=> L-Cystathionine + H2O (R01290, EC 4.2.1.22). Catalysed by cystathionine beta-synthase: OK18_01660, OK18_18255.

## Reaction sequence 2
Step 1: L-Serine <=> O-Acetyl-L-serine. L-Serine + Acetyl-CoA <=> O-Acetyl-L-serine + CoA (R00586, EC 2.3.1.30). Catalysed by serine O-acetyltransferase: OK18_08155, OK18_09425.
Step 2: O-Acetyl-L-serine + Hydrogen sulfide => L-Cysteine. O-Acetyl-L-serine + Hydrogen sulfide <=> L-Cysteine + Acetate (R00897, EC 2.5.1.47). Catalysed by cysteine synthase: OK18_08160.

## Reaction sequence 3 (genes listed for only part of it)
Step 1: L-Aspartate => 4-Phospho-L-aspartate. ATP + L-Aspartate <=> ADP + 4-Phospho-L-aspartate (R00480, EC 2.7.2.4). Catalysed by aspartate kinase: OK18_01570; bifunctional aspartokinase / homoserine dehydrogenase 1: OK18_03550, OK18_10410.
Step 2: 4-Phospho-L-aspartate => L-Aspartate 4-semialdehyde. L-Aspartate 4-semialdehyde + Orthophosphate + NADP+ <=> 4-Phospho-L-aspartate + NADPH + H+ (R02291, EC 1.2.1.11). Catalysed by aspartate-semialdehyde dehydrogenase: OK18_09285.
Step 3: L-Aspartate 4-semialdehyde <=> L-Homoserine. L-Homoserine + NAD+ <=> L-Aspartate 4-semialdehyde + NADH + H+ (R01773, EC 1.1.1.3). Catalysed by bifunctional aspartokinase / homoserine dehydrogenase 1: OK18_03550, OK18_10410. Alternatively: L-Homoserine + NADP+ <=> L-Aspartate 4-semialdehyde + NADPH + H+ (R01775, EC 1.1.1.3). Catalysed by bifunctional aspartokinase / homoserine dehydrogenase 1: OK18_03550, OK18_10410.
Step 4: L-Homoserine <=> O-Succinyl-L-homoserine. Succinyl-CoA + L-Homoserine <=> CoA + O-Succinyl-L-homoserine (R01777, EC 2.3.1.46). Catalysed by homoserine O-acetyltransferase/O-succinyltransferase: OK18_10405.
Step 5: O-Succinyl-L-homoserine => L-Cystathionine. Reaction R03260. No gene is listed for this step.
Step 6: From the product of step 3: L-Homoserine => O-Phospho-L-homoserine. ATP + L-Homoserine <=> ADP + O-Phospho-L-homoserine (R01771, EC 2.7.1.39). Catalysed by homoserine kinase: OK18_03555.
Step 7: O-Phospho-L-homoserine => L-Cystathionine. Reaction R13363. No gene is listed for this step.
Step 8: L-Cystathionine => L-Homocysteine. Reaction R01286. No gene is listed for this step.
Step 9: L-Homocysteine => L-Methionine. 5-Methyltetrahydrofolate + L-Homocysteine <=> Tetrahydrofolate + L-Methionine (R00946, EC 2.1.1.13). Catalysed by 5-methyltetrahydrofolate--homocysteine methyltransferase: OK18_10420. Alternatively: 5-Methyltetrahydropteroyltri-L-glutamate + L-Homocysteine <=> Tetrahydropteroyltri-L-glutamate + L-Methionine (R04405, EC 2.1.1.14). Catalysed by 5-methyltetrahydropteroyltriglutamate--homocysteine methyltransferase: OK18_18980.

## Further reactions
  5'-Methylthioadenosine => 5-Methylthio-D-ribose. 5'-Methylthioadenosine + H2O <=> Adenine + 5-Methylthio-D-ribose (R01401, EC 3.2.2.9). Catalysed by adenosylhomocysteine nucleosidase: OK18_17250.
  S-Adenosyl-L-homocysteine => S-Ribosyl-L-homocysteine. S-Adenosyl-L-homocysteine + H2O <=> S-Ribosyl-L-homocysteine + Adenine (R00194, EC 3.2.2.9). Catalysed by adenosylhomocysteine nucleosidase: OK18_17250.
  L-Cystathionine <=> L-Cysteine. L-Cystathionine + H2O <=> L-Cysteine + Ammonia + 2-Oxobutanoate (R01001, EC 4.4.1.1). Catalysed by cystathionine gamma-lyase: OK18_01885.
  L-Methionine => Methanethiol. L-Methionine + H2O <=> Methanethiol + Ammonia + 2-Oxobutanoate (R00654, EC 4.4.1.11). Catalysed by methionine-gamma-lyase: OK18_14120.
  L-Homoserine => O-Acetyl-L-homoserine. Acetyl-CoA + L-Homoserine <=> CoA + O-Acetyl-L-homoserine (R01776, EC 2.3.1.31). Catalysed by homoserine O-acetyltransferase/O-succinyltransferase: OK18_10405.
  2-Oxobutanoate <=> (S)-2-Aminobutanoate. (S)-2-Aminobutanoate + 2-Oxoglutarate <=> 2-Oxobutanoate + L-Glutamate (R10991, EC 2.6.1.42). Catalysed by branched-chain amino acid aminotransferase: OK18_13950, OK18_16575.
  O-Succinyl-L-homoserine => L-Homocysteine. O-Succinyl-L-homoserine + Hydrogen sulfide <=> L-Homocysteine + Succinate (R01288, EC 2.5.1.-). Catalysed by O-succinylhomoserine sulfhydrylase: OK18_10415.
  L-Cysteine <=> Pyruvate. L-Cysteine + H2O <=> Hydrogen sulfide + Pyruvate + Ammonia (R00782, EC 4.4.1.1). Catalysed by cystathionine gamma-lyase: OK18_01885.
  3-Sulfino-L-alanine => 3-Sulfinylpyruvate. 3-Sulfino-L-alanine + 2-Oxoglutarate <=> 3-Sulfinylpyruvate + L-Glutamate (R02619, EC 2.6.1.1). Catalysed by aspartate aminotransferase: OK18_03310, OK18_16665, OK18_18335.
  Mercaptopyruvate => Pyruvate. Mercaptopyruvate + Thioredoxin <=> Hydrogen sulfide + Pyruvate + Thioredoxin disulfide (R03105, EC 2.8.1.2). Catalysed by thiosulfate/3-mercaptopyruvate sulfurtransferase: OK18_08195.
  L-Cysteine <=> Mercaptopyruvate. L-Cysteine + 2-Oxoglutarate <=> Mercaptopyruvate + Glutamate (R00896, EC 2.6.1.1). Catalysed by aspartate aminotransferase: OK18_03310, OK18_16665, OK18_18335.
  L-Cysteate <=> 3-Sulfopyruvate. L-Cysteate + 2-Oxoglutarate <=> 3-Sulfopyruvate + L-Glutamate (R02433, EC 2.6.1.1). Catalysed by aspartate aminotransferase: OK18_03310, OK18_16665, OK18_18335.
  L-Cystine => Thiocysteine. L-Cystine + H2O <=> Pyruvate + Ammonia + Thiocysteine (R02408, EC 4.4.1.1). Catalysed by cystathionine gamma-lyase: OK18_01885.
  L-Serine => Dehydroalanine. L-Serine <=> Dehydroalanine + H2O (R00590, EC 4.3.1.17). Catalysed by L-serine dehydratase: OK18_13825.
  O-Phospho-L-serine <=> 3-Phosphonooxypyruvate. O-Phospho-L-serine + 2-Oxoglutarate <=> 3-Phosphonooxypyruvate + L-Glutamate (R04173, EC 2.6.1.52). Catalysed by phosphoserine aminotransferase: OK18_16625.
  3-Phosphonooxypyruvate <=> 3-Phospho-D-glycerate. 3-Phospho-D-glycerate + NAD+ <=> 3-Phosphonooxypyruvate + NADH + H+ (R01513, EC 1.1.1.95). Catalysed by D-3-phosphoglycerate dehydrogenase / 2-oxoglutarate reductase: OK18_06420, OK18_15000, OK18_16620.
  O-Phospho-L-serine => L-Cysteine. O-Phospho-L-serine + Hydrogen sulfide <=> L-Cysteine + Orthophosphate (R07274, EC 2.5.1.47). Catalysed by cysteine synthase: OK18_08160.
  L-Methionine S-oxide => L-Methionine. L-Methionine + Thioredoxin disulfide + H2O <=> L-Methionine S-oxide + Thioredoxin (R02025, EC 1.8.4.14). Catalysed by L-methionine (R)-S-oxide reductase: OK18_13660.
  (2R)-3-Sulfolactate <=> 3-Sulfopyruvate. (2R)-3-Sulfolactate + NAD+ <=> 3-Sulfopyruvate + NADH + H+ (R07136, EC 1.1.1.37). Catalysed by malate dehydrogenase: OK18_02195.

The pathway described above: Cysteine and methionine metabolism - Chryseobacterium gallinarum
KEGG pathway cgn00270
Class: Metabolism > Amino acid metabolism

Cysteine and methionine are sulfur-containing amino acids. Cysteine is synthesized from serine through different pathways in different organism groups. In bacteria and plants, cysteine is converted from serine (via acetylserine) by transfer of hydrogen sulfide. In animals, methionine-derived homocysteine is used as sulfur source and its condensation product with serine (cystathionine) is converted to cysteine. Cysteine is metabolized to pyruvate in multiple routes. Methionine is an essential amino acid, which animals cannot synthesize. In bacteria and plants, methionine is synthesized from aspartate. S-Adenosylmethionine (SAM), synthesized from methionine and ATP, is a methyl group donor in many important transfer reactions including DNA methylation for regulation of gene expression. SAM may also be used to regenerate methionine in the methionine salvage pathway.

## Modules complete in this genome
  Cysteine biosynthesis, serine => cysteine (M00021)
  Methionine degradation (M00035)
  Cysteine biosynthesis, homocysteine + serine => cysteine (M00338)
